A KEGG organism pathway
Organism: Tolumonas auensis (Prokaryotes > Bacteria > other Gammaproteobacteria > Tolumonas)
Derived from the reference map by orthology, which does not show that the pathway is active here.

## Genes
- Tola_0631: DNA ligase (NAD+) [K01972; EC 6.5.1.2]
- Tola_2727: replicative DNA helicase [K02314; EC 5.6.2.3]
- Tola_2670: DNA primase [K02316; EC 2.7.7.101]
- Tola_0336: DNA polymerase I [K02335; EC 2.7.7.7]
- Tola_2096: DNA polymerase III subunit alpha [K02337; EC 2.7.7.7]
- Tola_0002: DNA polymerase III subunit beta [K02338; EC 2.7.7.7]
- Tola_0552: DNA polymerase III subunit chi [K02339; EC 2.7.7.7]
- Tola_2825: DNA polymerase III subunit delta [K02340; EC 2.7.7.7]
- Tola_2186: DNA polymerase III subunit delta' [K02341; EC 2.7.7.7]
- Tola_0912: DNA polymerase III subunit epsilon [K02342; EC 2.7.7.7]
- Tola_2217: DNA polymerase III subunit gamma/tau [K02343; EC 2.7.7.7]
- Tola_2800: DNA polymerase III subunit psi [K02344; EC 2.7.7.7]
- Tola_0230: single-strand binding protein [K03111]
- Tola_2403: single-strand binding protein\/Primosomal replication protein n [K03111]
- Tola_0911: ribonuclease HI [K03469; EC 3.1.26.4]
- Tola_2097: ribonuclease HII [K03470; EC 3.1.26.4]

The pathway described above: DNA replication - Tolumonas auensis
KEGG pathway tau03030
Class: Genetic Information Processing > Replication and repair

A complex network of interacting proteins and enzymes is required for DNA replication. Generally, DNA replication follows a multistep enzymatic pathway. At the DNA replication fork, a DNA helicase (DnaB or MCM complex) precedes the DNA synthetic machinery and unwinds the duplex parental DNA in cooperation with the SSB or RPA. On the leading strand, replication occurs continuously in a 5 to 3 direction, whereas on the lagging strand, DNA replication occurs discontinuously by synthesis and joining of short Okazaki fragments. In prokaryotes, the leading strand replication apparatus consists of a DNA polymerase (pol III core), a sliding clamp (beta), and a clamp loader (gamma delta complex). The DNA primase (DnaG) is needed to form RNA primers. Normally, during replication of the lagging-strand DNA template, an RNA primer is removed either by an RNase H or by the 5 to 3 exonuclease activity of DNA pol I, and the DNA ligase joins the Okazaki fragments. In eukaryotes, three DNA polymerases (alpha, delta, and epsilon) have been identified. DNA primase forms a permanent complex with DNA polymerase alpha. PCNA and RFC function as a clamp and a clamp loader. FEN 1 and RNase H1 remove the RNA from the Okazaki fragments and DNA ligase I joins the DNA.
